# Taurine and hypotaurine metabolism - Enterobacter chengduensis
KEGG pathway echg00430
Organism: Enterobacter chengduensis (Prokaryotes > Bacteria > Enterobacteria > Enterobacter)
Derived from the reference map by orthology, which does not show that the pathway is active here.
Class: Metabolism > Metabolism of other amino acids

Phosphate acetyltransferase-acetate kinase pathway, acetyl-CoA => acetate (module M00579, complete in this genome):
(1) Acetyl-CoA <=> Acetyl phosphate. Acetyl-CoA + Orthophosphate <=> CoA + Acetyl phosphate (R00230, EC 2.3.1.8). Catalysed by phosphate acetyltransferase: FY206_17205.
(2) Acetyl phosphate <=> Acetate. ATP + Acetate <=> ADP + Acetyl phosphate (R00315, EC 2.7.2.1). Catalysed by acetate kinase: FY206_17200.

Further reactions:
* Taurine => 5-L-Glutamyl-taurine. (5-L-Glutamyl)-peptide + Taurine <=> Peptide + 5-L-Glutamyl-taurine (R01687, EC 2.3.2.2). Catalysed by gamma-glutamyltranspeptidase / glutathione hydrolase: FY206_01520, FY206_05015.
* Taurine => Aminoacetaldehyde + Sulfite. Taurine + 2-Oxoglutarate + Oxygen <=> Sulfite + Aminoacetaldehyde + Succinate + CO2 (R05320, EC 1.14.11.17). Catalysed by taurine dioxygenase: tauD (FY206_05940).

Modules complete in this genome:
* Phosphate acetyltransferase-acetate kinase pathway, acetyl-CoA => acetate (M00579)
